Organism: Elaeis guineensis
Source: MapMan bin assignment (PLAZA 5.0)

Transcription factor (4):
p5.00_sc00001_p0831, p5.00_sc00018_p0255, p5.00_sc00031_p0149, p5.00_sc00105_p0048

Ubiquitin protein ligase (3):
p5.00_sc00087_p0033, p5.00_sc00087_p0034, p5.00_sc00092_p0033

MapMan bin: External stimuli response > salinity > gibberellin-abscisic acid signalling pathways crosstalk
Identifier: 26.6.2
Parent bin: External stimuli response > salinity
Child terms with annotated genes: External stimuli response > salinity > gibberellin-abscisic acid signalling pathways crosstalk > transcription factor (DELLA) (4); External stimuli response > salinity > gibberellin-abscisic acid signalling pathways crosstalk > ubiquitin protein ligase (XERICO) (3)
